One subsystem of EMBL GEMs Paenibacillus rhizosphaerae FSL R5 0378, a genome-scale metabolic model of Paenibacillus rhizosphaerae FSL R5 0378: 5 reactions and 6 genes.
The model file names no subsystems; reactions are grouped by the subsystem or pathway that their identifiers have in BiGG, VMH, KEGG or MetaCyc, so a group may be only a fragment of its pathway.

1. Glutaminase, EC 6.3.5.5
   L-Glutamine + H2O => L-Glutamate + Ammonium  (periplasm)
   Genes: WP_076170261.1

2. Glutamine synthetase, EC 6.3.1.2
   ATP + L-Glutamate + Ammonium => ADP + L-Glutamine + H+ + Phosphate  (cytosol)
   Genes: WP_076170635.1 or WP_076171222.1

3. Glutaminase, EC 6.3.5.5
   L-Glutamine + H2O => L-Glutamate + Ammonium  (cytosol)
   Genes: WP_076170261.1

4. Glutamate dehydrogenase (NADP), EC 1.4.1.4
   L-Glutamate + H2O + NADP+ <=> 2-Oxoglutarate + H+ + NADPH + Ammonium  (cytosol)
   Genes: WP_076170437.1

5. Glutamate synthase (NADPH), EC 1.4.1.13
   2-Oxoglutarate + L-Glutamine + H+ + NADPH => 2 L-Glutamate + NADP+  (cytosol)
   Genes: WP_076171352.1 and WP_076175036.1

Genes: WP_076170635.1, WP_076171222.1, WP_076170437.1, WP_076170261.1, WP_076171352.1, WP_076175036.1

Subsystem: Glutamate metabolism